GMP biosynthesis in Planobispora rosea

Class: Purine metabolism. Proteins placed by automatic annotation (unreviewed entries).

Sub-pathway: GMP from XMP (L-Gln route)
Step 1 of 1: GMP synthase (glutamine-hydrolyzing) (EC 6.3.5.2). Genes: guaA (Pro02_43070, A0A8J3S6K9)
  XMP + L-glutamine + ATP + H2O = GMP + L-glutamate + AMP + diphosphate + 2 H(+) [RHEA:11680]
